3-deoxy-D-manno-octulosonate biosynthesis in Maritimibacter harenae

Class: Carbohydrate biosynthesis. Proteins placed by automatic annotation (unreviewed entries).

Sub-pathway: 3-deoxy-D-manno-octulosonate from D-ribulose 5-phosphate
Step 2 of 3: 3-deoxy-8-phosphooctulonate synthase (EC 2.5.1.55). Genes: kdsA (GQE99_06375, A0A845LXZ4)
  D-arabinose 5-phosphate + phosphoenolpyruvate + H2O = 3-deoxy-alpha-D-manno-2-octulosonate-8-phosphate + phosphate [RHEA:14053]
